Organism: Microlunatus soli. Proteins placed by automatic annotation (unreviewed entries).

Sub-pathway: L-alanine and anthranilate from L-kynurenine
Step 1 of 1: kynureninase (EC 3.7.1.3). Genes: SAMN04489812_1138 (A0A1H1Q5T4)
  3-hydroxy-L-kynurenine + H2O = 3-hydroxyanthranilate + L-alanine + H(+) [RHEA:25143]
  L-kynurenine + H2O = anthranilate + L-alanine + H(+) [RHEA:16813]

Pathway: L-kynurenine degradation (amino-acid degradation) in Microlunatus soli.
